Organism: Oceanospirillum linum. Proteins placed by automatic annotation (unreviewed entries).

Member: phosphatidylglycerol--prolipoprotein diacylglyceryl transferase (EC 2.5.1.145). Genes: lgt (BTA35_0208660, A0A1T1HB39)
  L-cysteinyl-[prolipoprotein] + a 1,2-diacyl-sn-glycero-3-phospho-(1'-sn-glycerol) = an S-1,2-diacyl-sn-glyceryl-L-cysteinyl-[prolipoprotein] + sn-glycerol 1-phosphate + H(+) [RHEA:56712]

Pathway: lipoprotein biosynthesis (diacylglyceryl transfer) (protein modification) in Oceanospirillum linum.
